L-methionine biosynthesis via salvage pathway in Cohnella abietis

Class: Amino-acid biosynthesis. Proteins placed by automatic annotation (unreviewed entries).

Sub-pathway: S-methyl-5-thio-alpha-D-ribose 1-phosphate from S-methyl-5'-thioadenosine (hydrolase route)
Step 1 of 2: adenosylhomocysteine nucleosidase (EC 3.2.2.9). Genes: mtnN_1 (KCTCHS21_00120, A0A3T1CXQ9)
  5'-deoxyadenosine + H2O = 5-deoxy-D-ribose + adenine [RHEA:29859]

Sub-pathway: L-methionine from S-methyl-5-thio-alpha-D-ribose 1-phosphate
Step 4 of 6: 2-hydroxy-3-keto-5-methylthiopentenyl-1-phosphate phosphatase (EC 3.1.3.87). Genes: mtnX (KCTCHS21_26510, A0A3T1D570)
  2-hydroxy-5-methylsulfanyl-3-oxopent-1-enyl phosphate + H2O = 1,2-dihydroxy-5-(methylsulfanyl)pent-1-en-3-one + phosphate [RHEA:14481]

Not placed at a step:
Other members. Genes: mtnN_2 (KCTCHS21_39650, A0A3T1D907)
